A KEGG organism pathway
Organism: Leminorella richardii (Prokaryotes > Bacteria > Enterobacteria > Leminorella)
Derived from the reference map by orthology, which does not show that the pathway is active here.

## Reaction sequence 1
(1) L-Glutamate => N-Acetyl-L-glutamate. Acetyl-CoA + L-Glutamate <=> CoA + N-Acetyl-L-glutamate (R00259, EC 2.3.1.1). Catalysed by amino-acid N-acetyltransferase: argA (NCTC12151_00680).
(2) N-Acetyl-L-glutamate => N-Acetyl-L-glutamate 5-phosphate. ATP + N-Acetyl-L-glutamate <=> ADP + N-Acetyl-L-glutamate 5-phosphate (R02649, EC 2.7.2.8). Catalysed by acetylglutamate kinase: argB (NCTC12151_00117).
(3) N-Acetyl-L-glutamate 5-phosphate => N-Acetyl-L-glutamate 5-semialdehyde. N-Acetyl-L-glutamate 5-semialdehyde + Orthophosphate + NADP+ <=> N-Acetyl-L-glutamate 5-phosphate + NADPH + H+ (R03443, EC 1.2.1.38). Catalysed by N-acetyl-gamma-glutamyl-phosphate reductase: argC (NCTC12151_00116).
(4) N-Acetyl-L-glutamate 5-semialdehyde => N-Acetylornithine. N-Acetylornithine + 2-Oxoglutarate <=> N-Acetyl-L-glutamate 5-semialdehyde + L-Glutamate (R02283, EC 2.6.1.11). Catalysed by acetylornithine/N-succinyldiaminopimelate aminotransferase: argD (NCTC12151_00331).
(5) N-Acetylornithine => L-Ornithine. N-Acetylornithine + H2O <=> Acetate + L-Ornithine (R00669, EC 3.5.1.16). Catalysed by acetylornithine deacetylase: argE_1 (NCTC12151_00115).

## Reaction sequence 2
(1) Carbamoyl phosphate + L-Ornithine => L-Citrulline. Carbamoyl phosphate + L-Ornithine <=> Orthophosphate + L-Citrulline (R01398, EC 2.1.3.3). Catalysed by ornithine carbamoyltransferase: argI (NCTC12151_00827).
(2) L-Citrulline + L-Aspartate => N-(L-Arginino)succinate. ATP + L-Citrulline + L-Aspartate <=> AMP + Diphosphate + N-(L-Arginino)succinate (R01954, EC 6.3.4.5). Catalysed by argininosuccinate synthase: argG (NCTC12151_03400).
(3) N-(L-Arginino)succinate => L-Arginine + Fumarate. N-(L-Arginino)succinate <=> Fumarate + L-Arginine (R01086, EC 4.3.2.1). Catalysed by argininosuccinate lyase: argH_1 (NCTC12151_00118), argH_2 (NCTC12151_00601), argH_3 (NCTC12151_02109).

## Reaction sequence 3 (genes listed for only part of it)
(1) Ammonia => L-Glutamine. ATP + L-Glutamate + Ammonia <=> ADP + Orthophosphate + L-Glutamine (R00253, EC 6.3.1.2). Catalysed by glutamine synthetase: glnA (NCTC12151_00042).
(2) L-Glutamine => Carbamoyl phosphate. 2 ATP + L-Glutamine + HCO3- + H2O <=> 2 ADP + Orthophosphate + L-Glutamate + Carbamoyl phosphate (R00575, EC 6.3.5.5). Catalysed by carbamoyl-phosphate synthase large subunit: carB (NCTC12151_02656); carbamoyl-phosphate synthase small subunit: carA (NCTC12151_02657).
(3) Carbamoyl phosphate => L-Citrulline. Reaction R01398 (argI), as in step 1 of reaction sequence 2.
(4) L-Citrulline => N-(L-Arginino)succinate. Reaction R01954 (argG), as in step 2 of reaction sequence 2.
(5) N-(L-Arginino)succinate => L-Arginine. Reaction R01086 (argH_1, argH_2, argH_3), as in step 3 of reaction sequence 2.
(6) L-Arginine => CO2 + Ammonia. Reaction R13308. No gene is listed for this step.

## Further reactions
* N-Acetyl-L-citrulline => L-Citrulline. N-Acetyl-L-citrulline + H2O <=> Acetate + L-Citrulline (R09107, EC 3.5.1.16). Catalysed by acetylornithine deacetylase: argE_1.
* Ammonia <=> Carbamoyl phosphate. ATP + Ammonia + HCO3- <=> ADP + Carbamoyl phosphate + H2O (R00150, EC 2.7.2.2). Catalysed by carbamate kinase: arcC1 (NCTC12151_01410), arcC2 (NCTC12151_02777).
* L-Glutamate <=> Ammonia. L-Glutamate + NADP+ + H2O <=> 2-Oxoglutarate + Ammonia + NADPH + H+ (R00248, EC 1.4.1.4). Catalysed by glutamate dehydrogenase (NADP+): gdhA_1 (NCTC12151_00183).
* L-Glutamine => Ammonia. L-Glutamine + H2O <=> L-Glutamate + Ammonia (R00256, EC 6.3.5.5). Catalysed by carbamoyl-phosphate synthase large subunit: carB; carbamoyl-phosphate synthase small subunit: carA.
* Urea => Ammonia + HCO3-. Urea + 2 H2O <=> HCO3- + 2 Ammonia (R13420, EC 3.5.1.5). Catalysed by urease subunit gamma: fadL_2 (NCTC12151_01146).
* 2-Oxoglutarate => L-Glutamate. L-Alanine + 2-Oxoglutarate <=> Pyruvate + L-Glutamate (R00258, EC 2.6.1.2). Catalysed by alanine-synthesizing transaminase: NCTC12151_01242.
* 2-Oxoglutarate => L-Glutamate. L-Aspartate + 2-Oxoglutarate <=> Oxaloacetate + L-Glutamate (R00355, EC 2.6.1.1). Catalysed by aspartate aminotransferase: aspC (NCTC12151_01438).

The pathway described above: Arginine biosynthesis - Leminorella richardii
KEGG pathway lri00220
Class: Metabolism > Amino acid metabolism

## Modules complete in this genome
* Ornithine biosynthesis, glutamate => ornithine (M00028)
* Arginine biosynthesis, ornithine => arginine (M00844)
